Organism: Phyllostachys edulis
Source: MapMan bin assignment (PLAZA 5.0)

Genes assigned to this bin (20):
PH02Gene07574, PH02Gene07609, PH02Gene08303, PH02Gene09488, PH02Gene09651, PH02Gene09653, PH02Gene10564, PH02Gene12252, PH02Gene13720, PH02Gene16516, PH02Gene16886, PH02Gene21501, PH02Gene23043, PH02Gene27887, PH02Gene33585, PH02Gene34194, PH02Gene37440, PH02Gene40498, PH02Gene43073, PH02Gene45106

MapMan bin: RNA biosynthesis > transcriptional regulation > NF-Y transcription factor complex > component NF-YA
Identifier: 15.5.49.1
Parent bin: RNA biosynthesis > transcriptional regulation > NF-Y transcription factor complex
